Pathway: Monobactam biosynthesis - Vigna unguiculata (cowpea)
KEGG pathway vun00261
Organism: Vigna unguiculata (cowpea) (Eukaryotes > Plants > Eudicots > Pea family)
Genes are placed on KEGG's reference pathway by orthology. The organism may not use every step.
Class: Metabolism > Biosynthesis of other secondary metabolites

Monobactams are beta-lactam antibiotics containing a monocyclic beta-lactam nucleus, which is structurally different from penicillin and cephalosporin core structures with another fused ring. This diagram shows biosynthesis of nocardicin A, a naturally occurring monobactam, via the pentapeptide formed by condensation of L-4-hydroxyphenylglycine (L-pHPG), L-arginine and L-serine. Other naturally occurring monobactams are also shown but the biosynthetic pathway is not yet fully characterized. Sulfazecin and other 3-aminomonobactamic acid derivatives are derived from serine or threonine, and tabtoxinine-beta-lactam is a phytotoxin. Aztreonam, a synthetic monobactam originally isolated as SQ 26,180 from Chromobacterium violaceum, is the first clinically used monobactam.

Reactions
* L-Aspartate => 4-Phospho-L-aspartate. ATP + L-Aspartate <=> ADP + 4-Phospho-L-aspartate (R00480, EC 2.7.2.4). Catalysed by aspartate kinase: 114182059; bifunctional aspartokinase / homoserine dehydrogenase 1: 114178517, 114195635.
* Sulfate => Adenylyl sulfate. ATP + Sulfate <=> Diphosphate + Adenylyl sulfate (R00529, EC 2.7.7.4). Catalysed by 3'-phosphoadenosine 5'-phosphosulfate synthase: 114180381, APS1 (114190996).
* Pyruvate + L-Aspartate 4-semialdehyde => (2S,4S)-4-Hydroxy-2,3,4,5-tetrahydrodipicolinate. L-Aspartate 4-semialdehyde + Pyruvate <=> (2S,4S)-4-Hydroxy-2,3,4,5-tetrahydrodipicolinate + H2O (R10147, EC 4.3.3.7). Catalysed by 4-hydroxy-tetrahydrodipicolinate synthase: 114166241, DHDPS2 (114185923).
* (2S,4S)-4-Hydroxy-2,3,4,5-tetrahydrodipicolinate => 2,3,4,5-Tetrahydrodipicolinate. 2,3,4,5-Tetrahydrodipicolinate + NAD+ + H2O <=> (2S,4S)-4-Hydroxy-2,3,4,5-tetrahydrodipicolinate + NADH + H+ (R04198, EC 1.17.1.8). Catalysed by 4-hydroxy-tetrahydrodipicolinate reductase: 114165982, 114194321.
* (2S,4S)-4-Hydroxy-2,3,4,5-tetrahydrodipicolinate => 2,3,4,5-Tetrahydrodipicolinate. 2,3,4,5-Tetrahydrodipicolinate + NADP+ + H2O <=> (2S,4S)-4-Hydroxy-2,3,4,5-tetrahydrodipicolinate + NADPH + H+ (R04199, EC 1.17.1.8). Catalysed by 4-hydroxy-tetrahydrodipicolinate reductase: 114165982, 114194321.

Other genes on the map
* 114175836: uncharacterized protein LOC114175836 [K00133; EC 1.2.1.11]
